7,8-dihydroneopterin triphosphate biosynthesis in Danaus chrysippus

Class: Cofactor biosynthesis. Proteins placed by automatic annotation (unreviewed entries).

Sub-pathway: 7,8-dihydroneopterin triphosphate from GTP
Step 1 of 1: GTP cyclohydrolase I (EC 3.5.4.16). Genes: DCHRY22_LOCUS10157 (A0A8J2W6N2)
  GTP + H2O = 7,8-dihydroneopterin 3'-triphosphate + formate + H(+) [RHEA:17473]
